Glycerophospholipid metabolism in Salimicrobium halophilum

Class: Membrane lipid metabolism. Proteins placed by automatic annotation (unreviewed entries).

Member: glycerol-3-phosphate dehydrogenase [NAD(P)(+)] (EC 1.1.1.94); glycerol-3-phosphate dehydrogenase (NAD(+)) (EC 1.1.1.8). Genes: gpsA (SAMN04490247_0309, A0A1G8PZL6)
  sn-glycerol 3-phosphate + NAD(+) = dihydroxyacetone phosphate + NADH + H(+) [RHEA:11092]
  sn-glycerol 3-phosphate + NADP(+) = dihydroxyacetone phosphate + NADPH + H(+) [RHEA:11096]
Member: heptaprenylglyceryl phosphate synthase (EC 2.5.1.n9). Genes: pcrB (SAMN04490247_2206, A0A1G8UG98)
  sn-glycerol 1-phosphate + all-trans-heptaprenyl diphosphate = 3-heptaprenyl-sn-glycero-1-phosphate + diphosphate [RHEA:33495]
